TRNA-queuosine biosynthesis in Sediminibacillus halophilus

Class: tRNA modification. Proteins placed by automatic annotation (unreviewed entries).

Member: preQ1 synthase (EC 1.7.1.13). Genes: queF (SAMN05216244_1190, A0A1G9NXG0)
  7-aminomethyl-7-carbaguanine + 2 NADP(+) = 7-cyano-7-carbaguanine + 2 NADPH + 3 H(+) [RHEA:13409]
Member: tRNA-guanosine(34) preQ1 transglycosylase (EC 2.4.2.29). Genes: tgt (SAMN05216244_3933, A0A1G9XR73)
  7-aminomethyl-7-carbaguanine + guanosine(34) in tRNA = 7-aminomethyl-7-carbaguanosine(34) in tRNA + guanine [RHEA:24104]
Member: S-adenosylmethionine:tRNA ribosyltransferase-isomerase (EC 2.4.99.17). Genes: queA (SAMN05216244_3932, A0A1G9XSU7)
  7-aminomethyl-7-carbaguanosine(34) in tRNA + S-adenosyl-L-methionine = epoxyqueuosine(34) in tRNA + adenine + L-methionine + 2 H(+) [RHEA:32155]
Member: epoxyqueuosine reductase (EC 1.17.99.6). Genes: queG (SAMN05216244_3402, A0A1G9W3M9)
  epoxyqueuosine(34) in tRNA + AH2 = queuosine(34) in tRNA + A + H2O [RHEA:32159]
